Glycine, serine, alanine, and threonine metabolism in Streptomyces yerevanensis NRRL B 16943
Subsystem of EMBL GEMs Streptomyces yerevanensis NRRL B 16943, a genome-scale metabolic model of Streptomyces yerevanensis NRRL B 16943. It holds 3 reactions and 5 genes.
The model file names no subsystems; reactions are grouped by the subsystem or pathway that their identifiers have in BiGG, VMH, KEGG or MetaCyc, so a group may be only a fragment of its pathway.

reaction | equation | compartment | EC | gene rule | PMID
HSDx | L-Homoserine + Nicotinamide adenine dinucleotide ⇌ L-Aspartate 4-semialdehyde + H+ + Nicotinamide adenine dinucleotide - reduced | cytosol | 1.1.1.3 | WP_033323847.1 | -
L-allo-Threonine Aldolase | L-Allo-threonine → Acetaldehyde + Glycine | cytosol | 4.1.2.5 | WP_033318644.1 or WP_033321662.1 or WP_033325335.1 | -
Threonine aldolase | L-Threonine → Acetaldehyde + Glycine | cytosol | 4.1.2.5 | WP_033318644.1 or WP_033321662.1 or WP_033323857.1 or WP_033325335.1 | -

Genes: WP_033323847.1, WP_033318644.1, WP_033321662.1, WP_033325335.1, WP_033323857.1